Regulon: 30170.t000280 targets
Species: Ricinus communis
Database: PlantRegMap
Method: promoter motif matches that lie in conserved elements or pass the FunTFBS conservation filter

Targets with a functional binding site (FunTFBS) (42):
28619.t000001, 29842.t000181, 29669.t000053, 29709.t000032, 30169.t000179, 29889.t000066, 30147.t000290, 29587.t000002, 29927.t000007, 27613.t000013, 29742.t000030, 30174.t000013, 29263.t000004, 29912.t000242, 30039.t000010, 29889.t000040, 29912.t000168, 30170.t000601, 29844.t000039, 30148.t000072, 28883.t000040, 30174.t000070, 29584.t000010, 30147.t000574, 29070.t000003,
29633.t000024, 30076.t000266, 29726.t000177, 29850.t000004, 29805.t000001, 29168.t000021, 29981.t000009, 30039.t000011, 28779.t000004, 29974.t000003, 29648.t000099, 28238.t000003, 30174.t000432, 30147.t000297, 29981.t000010, 29726.t000001, 29681.t000063

Targets with a motif in a conserved element (127):
29986.t000053, 29844.t000005, 30147.t000123, 29933.t000001, 29005.t000011, 29585.t000027, 29835.t000032, 30146.t000147, 29634.t000083, 30190.t000561, 30167.t000038, 29751.t000095, 30068.t000021, 27471.t000003, 29737.t000066, 27568.t000015, 30169.t000254, 29634.t000077, 30128.t000290, 30138.t000239, 29269.t000011, 29647.t000105, 30147.t000485, 30078.t000031, 29848.t000200,
29929.t000156, 29601.t000021, 30055.t000076, 29676.t000086, 29848.t000209, 29830.t000070, 27985.t000053, 30170.t000234, 28838.t000008, 30055.t000041, 29883.t000048, 27401.t000010, 30150.t000017, 28219.t000002, 29751.t000063, 29269.t000010, 30128.t000326, 28208.t000003, 29848.t000201, 30156.t000043, 29813.t000080, 30076.t000110, 30147.t000655, 30169.t000255, 28153.t000012,
30169.t000012, 29813.t000081, 29739.t000064, 29693.t000082, 29738.t000051, 29844.t000177, 29601.t000006, 30138.t000223, 30115.t000019, 29636.t000012, 30170.t000501, 30045.t000017, 27777.t000011, 30026.t000039, 30170.t000798, 28725.t000006, 30190.t000573, 29154.t000008, 29794.t000072, 29970.t000015, 30131.t000196, 29983.t000100, 29838.t000092, 30174.t000092, 29703.t000059,
29797.t000006, 29630.t000035, 30190.t000228, 29889.t000128, 29729.t000010, 29691.t000001, 29983.t000046, 29889.t000013, 29726.t000075, 30055.t000064, 30169.t000013, 30003.t000016, 30055.t000042, 29813.t000037, 30162.t000008, 29597.t000012, 29912.t000128, 29650.t000006, 29773.t000009, 29765.t000021, 30169.t000217, 29933.t000061, 29794.t000021, 30170.t000381, 30138.t000071,
29634.t000045, 29908.t000264, 27956.t000009, 29048.t000002, 29820.t000027, 29805.t000015, 30128.t000309, 29908.t000186, 28872.t000002, 30147.t000556, 29842.t000043, 29848.t000066, 30170.t000311, 29771.t000001, 29453.t000002, 29983.t000079, 29846.t000006, 30064.t000024, 30147.t000244, 29869.t000039, 29706.t000022, 30170.t000283, 28202.t000006, 29576.t000007, 30170.t000595,
29983.t000161, 27715.t000005
